Threonine degradation

Organism: Pisum sativum
Source: Plant Reactome R-PSA-1119271; GO: L-threonine catabolic process (GO:0006567)

Inferred computationally, by protein orthology, from the curated rice pathway; names of forms and residue numbers follow that pathway's proteins.

Parent pathway: Amino acid catabolism

Steps (the source gives no order):

Step 1. Methylglyoxal formation from amino acetone
Equation: aminoacetone [cytosol] + H2O + O2 [cytosol] => NH3 [cytosol] + H2O2 [cytosol] + MGXL [cytosol]
Enzyme or catalyst: Homologues of Amine oxidase [cytosol], primary methylamine oxidase activity (EC 1.4.3.21)
Where:
  MGXL = methylglyoxal
  Homologues of Amine oxidase = any of Psat6g208480, Psat4g032400, Psat6g207200, Psat4g032520

Step 2. Threonine to glycine formation
Equation: L-Thr => Gly + CH3CHO
Location: cytosol
Enzyme or catalyst: Homologues of Threonine aldolase, L-allo-threonine aldolase activity (EC 4.1.2.49)
Where:
  L-Thr = L-threonine zwitterion
  Gly = glycine zwitterion
  CH3CHO = acetaldehyde
  Homologues of Threonine aldolase = any of Psat3g006560, Psat6g142560

Members (6): Psat3g006560, Psat4g032400, Psat4g032520, Psat6g142560, Psat6g207200, Psat6g208480